Chloroalkane and chloroalkene degradation - Candidatus Symbiobacter mobilis
KEGG pathway cbx00625
Organism: Candidatus Symbiobacter mobilis (Prokaryotes > Bacteria > Betaproteobacteria > Symbiobacter)
Genes are placed on KEGG's reference pathway by orthology. The organism may not use every step.
Class: Metabolism > Xenobiotics biodegradation and metabolism

Reactions
- 1,2-Dichloroethane => 2-Chloroethanol. 1,2-Dichloroethane + H2O <=> 2-Chloroethanol + Hydrochloric acid (R05284, EC 3.8.1.5). Catalysed by haloalkane dehalogenase: Cenrod_0964.
- trans-1,3-Dichloropropene => trans-3-Chloro-2-propene-1-ol. trans-1,3-Dichloropropene + H2O <=> trans-3-Chloro-2-propene-1-ol + Hydrochloric acid (R05367, EC 3.8.1.5). Catalysed by haloalkane dehalogenase: Cenrod_0964.
- cis-1,3-Dichloropropene => cis-3-Chloro-2-propene-1-ol. cis-1,3-Dichloropropene + H2O <=> cis-3-Chloro-2-propene-1-ol + Hydrochloric acid (R05368, EC 3.8.1.5). Catalysed by haloalkane dehalogenase: Cenrod_0964.
